MapMan bin: Protein biosynthesis > ribosome biogenesis > large ribosomal subunit (LSU) > LSU proteome > component RPL15
Species: Brassica rapa
Database: MapMan bin assignment (PLAZA 5.0)
Identifier: 17.1.2.1.16
Parent bin: Protein biosynthesis > ribosome biogenesis > large ribosomal subunit (LSU) > LSU proteome

Genes assigned to this bin (3):
- BraA03t14106Z
- BraA08t33294Z
- BraA03t14130Z
